Receptor: Cntn4
Organism: Rattus norvegicus
Protein name: Contactin-4

Ligands in cell-cell communication lists:
- Aplp1: listed by ConnectomeDB2025; inferred from the human pair; PMID 34958801
- Aplp2 (Amyloid beta precursor like protein 2): listed by ConnectomeDB2025; inferred from the human pair; PMID 34958801
- App (Amyloid-beta precursor protein): listed by ConnectomeDB2025; inferred from the human pair; PMID 31318883, 34958801
- Ptprg: listed by ConnectomeDB2025; inferred from the human pair; PMID 20133774